Pathway: Teichoic acid biosynthesis - Ornithinimicrobium faecis
KEGG pathway ofa00552
Organism: Ornithinimicrobium faecis (Prokaryotes > Bacteria > Actinomycetota > Ornithinimicrobium)
The steps and any description are KEGG's general ones. This genome's genes are matched to them by orthology.
Class: Metabolism > Glycan biosynthesis and metabolism

[Reactions]
di-trans,poly-cis-Undecaprenyl diphosphate => di-trans,poly-cis-Undecaprenyl phosphate. di-trans,poly-cis-Undecaprenyl diphosphate + H2O <=> di-trans,poly-cis-Undecaprenyl phosphate + Orthophosphate (R05627, EC 3.6.1.27). Catalysed by undecaprenyl-diphosphatase: NF556_15030.
UDP-N-acetyl-D-glucosamine + di-trans,poly-cis-Undecaprenyl phosphate => N-Acetyl-alpha-D-glucosaminyl-diphospho-ditrans,octacis-undecaprenol. UDP-N-acetyl-D-glucosamine + di-trans,poly-cis-Undecaprenyl phosphate <=> N-Acetyl-alpha-D-glucosaminyl-diphospho-ditrans,octacis-undecaprenol + UMP (R12859, EC 2.7.8.33). Catalysed by UDP-GlcNAc:undecaprenyl-phosphate/decaprenyl-phosphate GlcNAc-1-phosphate transferase: NF556_17330.
Phosphatidylglycerol + Glc2-DAG => GroP-Glc2DAG. Phosphatidylglycerol + Glc2-DAG <=> 1,2-Diacyl-sn-glycerol + GroP-Glc2DAG (R12900, EC 2.7.8.20). Catalysed by lipoteichoic acid synthase: NF556_08125.
Phosphatidylglycerol + GroP-Glc2DAG => Polyglycerolphosphate lipoteichoic acid. n Phosphatidylglycerol + GroP-Glc2DAG <=> n 1,2-Diacyl-sn-glycerol + Polyglycerolphosphate lipoteichoic acid (R12901). Catalysed by lipoteichoic acid synthase: NF556_08125.
Phosphatidylglycerol + GroP-Gal-Glc-DAG => Polyglycerolphosphate lipoteichoic acid. n Phosphatidylglycerol + GroP-Gal-Glc-DAG <=> n 1,2-Diacyl-sn-glycerol + Polyglycerolphosphate lipoteichoic acid (R12813). Catalysed by lipoteichoic acid synthase: NF556_08125.
